1-deoxy-D-xylulose 5-phosphate biosynthesis in Hymenobacter mucosus

Class: Metabolic intermediate biosynthesis. Proteins placed by automatic annotation (unreviewed entries).

Sub-pathway: 1-deoxy-D-xylulose 5-phosphate from D-glyceraldehyde 3-phosphate and pyruvate
Step 1 of 1: 1-deoxy-D-xylulose-5-phosphate synthase (EC 2.2.1.7). Genes: dxs (SAMN06269173_11938, A0A239B7Y0)
  D-glyceraldehyde 3-phosphate + pyruvate + H(+) = 1-deoxy-D-xylulose 5-phosphate + CO2 [RHEA:12605]
